NAD(+) biosynthesis in Prosthecobacter dejongeii

Class: Cofactor biosynthesis. Proteins placed by automatic annotation (unreviewed entries).

Sub-pathway: iminoaspartate from L-aspartate (oxidase route)
Step 1 of 1: L-aspartate oxidase (EC 1.4.3.16). Genes: HNQ64_000757 (A0A7W7YHY0)
  L-aspartate + O2 = iminosuccinate + H2O2 [RHEA:25876]

Sub-pathway: nicotinate D-ribonucleotide from nicotinate
Step 1 of 1: nicotinate phosphoribosyltransferase (EC 6.3.4.21). Genes: HNQ64_000796 (A0A7W7YI71)
  5-phospho-alpha-D-ribose 1-diphosphate + nicotinate + ATP + H2O = nicotinate beta-D-ribonucleotide + ADP + phosphate + diphosphate [RHEA:36163]

Sub-pathway: quinolinate from iminoaspartate
Step 1 of 1: quinolinate synthase (EC 2.5.1.72). Genes: HNQ64_003144 (A0A7W7YMN3)
  iminosuccinate + dihydroxyacetone phosphate = quinolinate + phosphate + 2 H2O + H(+) [RHEA:25888]

Sub-pathway: nicotinate D-ribonucleotide from quinolinate
Step 1 of 1: nicotinate-nucleotide diphosphorylase (carboxylating) (EC 2.4.2.19). Genes: HNQ64_004249 (A0A7W7YPH5)
  nicotinate beta-D-ribonucleotide + CO2 + diphosphate = quinolinate + 5-phospho-alpha-D-ribose 1-diphosphate + 2 H(+) [RHEA:12733]

Sub-pathway: deamido-NAD(+) from nicotinate D-ribonucleotide
Step 1 of 1: nicotinate-nucleotide adenylyltransferase (EC 2.7.7.18). Genes: HNQ64_003427 (A0A7W7YMY2)
  nicotinate beta-D-ribonucleotide + ATP + H(+) = deamido-NAD(+) + diphosphate [RHEA:22860]

Sub-pathway: NAD(+) from deamido-NAD(+) (L-Gln route)
Step 1 of 1: NAD(+) synthase (glutamine-hydrolyzing) (EC 6.3.5.1). Genes: nadE (HNQ64_004325, A0A7W7YPM6)
  deamido-NAD(+) + L-glutamine + ATP + H2O = L-glutamate + AMP + diphosphate + NAD(+) + H(+) [RHEA:24384]
